L-lysine biosynthesis via DAP pathway in Desulfofundulus salinus

Class: Amino-acid biosynthesis. Proteins placed by automatic annotation (unreviewed entries).

Sub-pathway: (S)-tetrahydrodipicolinate from L-aspartate
Step 1 of 4: aspartate kinase (EC 2.7.2.4). Genes: dapG (D7024_04875, A0A494X082)
  L-aspartate + ATP = 4-phospho-L-aspartate + ADP [RHEA:23776]
Step 2 of 4: aspartate-semialdehyde dehydrogenase (EC 1.2.1.11). Genes: asd (D7024_04870, A0A494WSN7)
  L-aspartate 4-semialdehyde + phosphate + NADP(+) = 4-phospho-L-aspartate + NADPH + H(+) [RHEA:24284]
Step 3 of 4: 4-hydroxy-tetrahydrodipicolinate synthase (EC 4.3.3.7). Genes: dapA (D7024_04880, A0A494WTR7)
  L-aspartate 4-semialdehyde + pyruvate = (2S,4S)-4-hydroxy-2,3,4,5-tetrahydrodipicolinate + H2O + H(+) [RHEA:34171]
Step 4 of 4: 4-hydroxy-tetrahydrodipicolinate reductase (EC 1.17.1.8). Genes: dapB (D7024_04855, A0A494WSP5)
  (S)-2,3,4,5-tetrahydrodipicolinate + NAD(+) + H2O = (2S,4S)-4-hydroxy-2,3,4,5-tetrahydrodipicolinate + NADH + H(+) [RHEA:35323]
  (S)-2,3,4,5-tetrahydrodipicolinate + NADP(+) + H2O = (2S,4S)-4-hydroxy-2,3,4,5-tetrahydrodipicolinate + NADPH + H(+) [RHEA:35331]

Sub-pathway: LL-2,6-diaminopimelate from (S)-tetrahydrodipicolinate (aminotransferase route)
Step 1 of 1: LL-diaminopimelate aminotransferase (EC 2.6.1.83). Genes: dapL (D7024_10260, A0A494X381)
  (2S,6S)-2,6-diaminopimelate + 2-oxoglutarate = (S)-2,3,4,5-tetrahydrodipicolinate + L-glutamate + H2O + H(+) [RHEA:23988]

Sub-pathway: DL-2,6-diaminopimelate from LL-2,6-diaminopimelate
Step 1 of 1: diaminopimelate epimerase (EC 5.1.1.7). Genes: dapF (D7024_10265, A0A494X2C1)
  (2S,6S)-2,6-diaminopimelate = meso-2,6-diaminopimelate [RHEA:15393]

Sub-pathway: L-lysine from DL-2,6-diaminopimelate
Step 1 of 1: diaminopimelate decarboxylase (EC 4.1.1.20). Genes: lysA (D7024_07615, A0A494X0Z6)
  meso-2,6-diaminopimelate + H(+) = L-lysine + CO2 [RHEA:15101]
